Organism: Flavobacterium psychrotolerans. Proteins placed by automatic annotation (unreviewed entries).

Member: beta-ketoacyl-[acyl-carrier-protein] synthase III (EC 2.3.1.180). Genes: fabH (DB895_10715, A0A2U1JHB1), fabH (DB895_10125, A0A2U1JI49)
  malonyl-[ACP] + acetyl-CoA + H(+) = 3-oxobutanoyl-[ACP] + CO2 + CoA [RHEA:12080]
Member: 3-oxoacyl-[acyl-carrier-protein] reductase (EC 1.1.1.100). Genes: fabG (DB895_05455, A0A2U1JLL5)
  a (3R)-hydroxyacyl-[ACP] + NADP(+) = a 3-oxoacyl-[ACP] + NADPH + H(+) [RHEA:17397]
Member: beta-ketoacyl-[acyl-carrier-protein] synthase I (EC 2.3.1.41); beta-ketoacyl-[acyl-carrier-protein] synthase II (EC 2.3.1.179). Genes: fabF (DB895_11700, A0A2U1JGN6)
  a fatty acyl-[ACP] + malonyl-[ACP] + H(+) = a 3-oxoacyl-[ACP] + holo-[ACP] + CO2 [RHEA:22836]
  (9Z)-hexadecenoyl-[ACP] + malonyl-[ACP] + H(+) = 3-oxo-(11Z)-octadecenoyl-[ACP] + holo-[ACP] + CO2 [RHEA:55040]
Other members. Genes: acpP (DB895_11695, A0A2U1JGK9), DB895_10720 (A0A2U1JHF0)

Pathway: fatty acid biosynthesis (lipid metabolism) in Flavobacterium psychrotolerans.
